Organism: Solanum tuberosum
Source: MapMan bin assignment (PLAZA 5.0)

Genes assigned to this bin (2):
- LOC102590201 (butyrate--CoA ligase AAE11, peroxisomal-like)
- LOC102594072 (butyrate--CoA ligase AAE11, peroxisomal-like)

MapMan bin: Clade-specific metabolism > Brassicaceae > glucosinolate biosynthesis > secondary modifications > benzoyl-CoA ligase (BZO1)
Identifier: 30.1.1.10.5
Parent bin: Clade-specific metabolism > Brassicaceae > glucosinolate biosynthesis > secondary modifications
